RNA processing > pre-RNA splicing > spliceosome-associated non-snRNP MOS4-associated complex (MAC) > associated components
Spirodela polyrhiza, MapMan bin assignment (MapMan store resource 545)

Identifier: 16.1.3.2
Parent bin: RNA processing > pre-RNA splicing > spliceosome-associated non-snRNP MOS4-associated complex (MAC)
Child terms with annotated genes: RNA processing > pre-RNA splicing > spliceosome-associated non-snRNP MOS4-associated complex (MAC) > associated components > component MAC5 (1); RNA processing > pre-RNA splicing > spliceosome-associated non-snRNP MOS4-associated complex (MAC) > associated components > component Bud13 (1); RNA processing > pre-RNA splicing > spliceosome-associated non-snRNP MOS4-associated complex (MAC) > associated components > component Prp17 (1); RNA processing > pre-RNA splicing > spliceosome-associated non-snRNP MOS4-associated complex (MAC) > associated components > component SKIP/MAC6 (1); RNA processing > pre-RNA splicing > spliceosome-associated non-snRNP MOS4-associated complex (MAC) > associated components > component MAC7 (1); RNA processing > pre-RNA splicing > spliceosome-associated non-snRNP MOS4-associated complex (MAC) > associated components > component ISY1/MAC8 (1); RNA processing > pre-RNA splicing > spliceosome-associated non-snRNP MOS4-associated complex (MAC) > associated components > component SYF1/MAC9 (1); RNA processing > pre-RNA splicing > spliceosome-associated non-snRNP MOS4-associated complex (MAC) > associated components > component CRN/MAC10 (1); RNA processing > pre-RNA splicing > spliceosome-associated non-snRNP MOS4-associated complex (MAC) > associated components > component SYF2 (1); RNA processing > pre-RNA splicing > spliceosome-associated non-snRNP MOS4-associated complex (MAC) > associated components > component MOS2 (1); RNA processing > pre-RNA splicing > spliceosome-associated non-snRNP MOS4-associated complex (MAC) > associated components > component Bud31 (1)

RNA processing > pre-RNA splicing > spliceosome-associated non-snRNP MOS4-associated complex (MAC) > associated components > component MAC5 (1):
spipo3g0091900

RNA processing > pre-RNA splicing > spliceosome-associated non-snRNP MOS4-associated complex (MAC) > associated components > component Bud13 (1):
spipo17g0002300

RNA processing > pre-RNA splicing > spliceosome-associated non-snRNP MOS4-associated complex (MAC) > associated components > component Prp17 (1):
spipo16g0023600

RNA processing > pre-RNA splicing > spliceosome-associated non-snRNP MOS4-associated complex (MAC) > associated components > component SKIP/MAC6 (1):
- spipo4g0045000

RNA processing > pre-RNA splicing > spliceosome-associated non-snRNP MOS4-associated complex (MAC) > associated components > component MAC7 (1):
spipo4g0009800

RNA processing > pre-RNA splicing > spliceosome-associated non-snRNP MOS4-associated complex (MAC) > associated components > component ISY1/MAC8 (1):
- spipo4g0110200

RNA processing > pre-RNA splicing > spliceosome-associated non-snRNP MOS4-associated complex (MAC) > associated components > component SYF1/MAC9 (1):
spipo29g0018700

RNA processing > pre-RNA splicing > spliceosome-associated non-snRNP MOS4-associated complex (MAC) > associated components > component CRN/MAC10 (1):
- spipo14g0021000

RNA processing > pre-RNA splicing > spliceosome-associated non-snRNP MOS4-associated complex (MAC) > associated components > component SYF2 (1):
- spipo11g0004300

RNA processing > pre-RNA splicing > spliceosome-associated non-snRNP MOS4-associated complex (MAC) > associated components > component MOS2 (1):
- spipo21g0043400

RNA processing > pre-RNA splicing > spliceosome-associated non-snRNP MOS4-associated complex (MAC) > associated components > component Bud31 (1):
spipo5g0071200
